N-acetylglucosamine degradation I

Organism: Streptococcus pneumoniae D39
Source: SPNE373153Cyc 17.0 (computationally predicted pathway/genome database)

Identifier: GLUAMCAT-PWY
Synonyms: glucosamine degradation; N-acetyl-glucosamine degradation
Pathway class: N-acetylglucosamine degradation
Part of: superpathway of N-acetylglucosamine, N-acetylmannosamine and N-acetylneuraminate degradation; N-acetylglucosamine degradation II
Evidence: computational

Reaction steps:
1. H2O + N-acetyl-D-glucosamine-6-phosphate => D-glucosamine 6-phosphate + acetate (EC 3.5.1.25; NAG6PDEACET-RXN)
   enzyme: N-acetylglucosamine-6-phosphate deacetylase, encoded by nagA (SPD_1866); located in cytoplasm
2. D-glucosamine 6-phosphate + H2O => H+ + ammonia + D-fructose 6-phosphate (EC 3.5.99.6; GLUCOSAMINE-6-P-DEAMIN-RXN)
   enzyme: glucosamine-6-phosphate isomerase, encoded by nagB (SPD_1246); located in cytoplasm

Genes (2): nagA, nagB
